Nitrate reduction (assimilation) in Ramlibacter agri

Class: Nitrogen metabolism. Proteins placed by automatic annotation (unreviewed entries).

Other members. Genes: HHL11_22105 (A0A848H6P4), nirB (HHL11_27505, A0A848HAN9)
